# Sulfur relay system - Sphaerospermopsis kisseleviana
KEGG pathway skv04122
Organism: Sphaerospermopsis kisseleviana (Prokaryotes > Bacteria > Cyanobacteriota > Sphaerospermopsis)
Projected from a reference pathway through KEGG orthologs, so not all of it need apply to this organism.
Only part of this genome's gene assignments is listed here.
Class: Genetic Information Processing > Folding, sorting and degradation

[Interactions and regulation (reference wiring, genes placed by orthology)]
* NIES73_16640 [iscS]/NIES73_22110 [iscS]/NIES73_45670 [iscS] activates NIES73_15820 [TST]/NIES73_48570 [TST].
* NIES73_16640 [iscS]/NIES73_22110 [iscS]/NIES73_45670 [iscS] activates NIES73_09690 [moeZR].

[Genes]
* NIES73_32400: tRNA (5-methylaminomethyl-2-thiouridylate)-methyltransferase [K00566; EC 2.8.1.13]
* NIES73_15820: rhodanese domain-containing protein [K01011; EC 2.8.1.1, 2.8.1.2]
* NIES73_48570: rhodanese-like protein [K01011; EC 2.8.1.1, 2.8.1.2]
* moaE (NIES73_37300): (GenBank) molybdopterin converting factor, subunit 2 [K03635; EC 2.8.1.12]
* moaC (NIES73_32120): (GenBank) molybdenum cofactor biosynthesis protein C [K03637; EC 4.6.1.17]
* NIES73_30120: molybdenum cofactor synthesis domain-containing protein [K03638; EC 2.7.7.75]
* NIES73_14660: molybdenum cofactor biosynthesis protein A [K03639; EC 4.1.99.22]
* NIES73_16640: cysteine desulfurase [K04487; EC 2.8.1.7]
* NIES73_22110: cysteine desulfurase NifS [K04487; EC 2.8.1.7]
* NIES73_45670: cysteine desulfurase [K04487; EC 2.8.1.7]
* NIES73_09690: UBA\/THIF-type NAD\/FAD-binding protein [K21147; EC 2.7.7.80, 2.7.7.-, 2.8.1.11, 2.8.1.-]
